Lipopolysaccharide biosynthesis in Jezberella montanilacus

Class: Bacterial outer membrane biogenesis. Proteins placed by automatic annotation (unreviewed entries).

Member: 3-deoxy-8-phosphooctulonate synthase (EC 2.5.1.55). Genes: kdsA (BCM14_1952, A0A2T0XEZ0)
  D-arabinose 5-phosphate + phosphoenolpyruvate + H2O = 3-deoxy-alpha-D-manno-2-octulosonate-8-phosphate + phosphate [RHEA:14053]
